Organism: Citrus clementina
Source: MapMan bin assignment (PLAZA 5.0)

Genes assigned to this bin (2):
- LOC18054166 (anthocyanidin 3-O-glucosyltransferase 2)
- LOC18047244 (anthocyanidin 3-O-glucosyltransferase 7)

MapMan bin: Secondary metabolism > phenolics > flavonoid biosynthesis > flavonol glycosides > flavonol-3-O-rhamnosyltransferase
Identifier: 9.2.2.7.2
Parent bin: Secondary metabolism > phenolics > flavonoid biosynthesis > flavonol glycosides
